Transport, Inner Membrane in Streptomyces parvulus
Subsystem of KBase model GCF_001660045.1, a genome-scale metabolic model of Streptomyces parvulus. It holds 40 reactions and 57 genes.
The model file names no subsystems; reactions are grouped by the subsystem or pathway that their identifiers have in BiGG, VMH, KEGG or MetaCyc, so a group may be only a fragment of its pathway.

1. Urea transport via facilitate diffusion
   Urea [extracellular space] <=> Urea [cytosol]
   Genes: Spa2297_RS33255

2. D-glucosamine transport via PEP:Pyr PTS
   Phosphoenolpyruvate [cytosol] + GLUM [extracellular space] <=> Pyruvate [cytosol] + D-Glucosamine phosphate [cytosol]
   Genes: ptsP [Spa2297_RS05125]

3. D-fructose transport via PEP:Pyr PTS
   Phosphoenolpyruvate [cytosol] + D-Fructose [extracellular space] <=> Pyruvate [cytosol] + D-fructose-1-phosphate [cytosol]
   Genes: ptsP [Spa2297_RS05125] and Spa2297_RS13910

4. mannitol transport via PEP:Pyr PTS
   Phosphoenolpyruvate [cytosol] + D-Mannitol [extracellular space] <=> Pyruvate [cytosol] + D-mannitol-1-phosphate [cytosol]
   Genes: ptsP [Spa2297_RS05125]

5. maltose transport via PEP:Pyr PTS
   Phosphoenolpyruvate [cytosol] + Maltose [extracellular space] <=> Pyruvate [cytosol] + maltose-6-phosphate [cytosol]
   Genes: ptsP [Spa2297_RS05125] and malX [Spa2297_RS31320]

6. sucrose transport via PEP:Pyr PTS
   Phosphoenolpyruvate [cytosol] + Sucrose [extracellular space] <=> Pyruvate [cytosol] + 6-Phosphosucrose [cytosol]
   Genes: ptsP [Spa2297_RS05125]

7. Galactitol transport via PEP:Pyr PTS
   Phosphoenolpyruvate [cytosol] + Dulcose [extracellular space] <=> Pyruvate [cytosol] + Galactitol 1-phosphate [cytosol]
   Genes: ptsP [Spa2297_RS05125]

8. N-Acetyl-D-glucosamine transport via PEP:Pyr PTS
   Phosphoenolpyruvate [cytosol] + N-Acetyl-D-glucosamine [extracellular space] <=> Pyruvate [cytosol] + N-Acetyl-D-glucosamine 6-phosphate [cytosol]
   Genes: ptsP [Spa2297_RS05125] and Spa2297_RS12435 and Spa2297_RS12430

9. arbutin transport via PEP:Pyr PTS
   Phosphoenolpyruvate [cytosol] + Ursin [extracellular space] <=> Pyruvate [cytosol] + Arbutin-6P [cytosol]
   Genes: ptsP [Spa2297_RS05125]

10. D-sorbitol transport via PEP:Pyr PTS
   Phosphoenolpyruvate [cytosol] + Sorbitol [extracellular space] <=> Pyruvate [cytosol] + Sorbitol 6-phosphate [cytosol]
   Genes: ptsP [Spa2297_RS05125]

11. D-mannose transport via PEP:Pyr PTS
   Phosphoenolpyruvate [cytosol] + D-Mannose [extracellular space] <=> Pyruvate [cytosol] + D-mannose-6-phosphate [cytosol]
   Genes: ptsP [Spa2297_RS05125]

12. D-glucose transport via PEP:Pyr PTS
   D-Glucose [extracellular space] + Phosphoenolpyruvate [cytosol] <=> Pyruvate [cytosol] + D-glucose-6-phosphate [cytosol]
   Genes: ptsP [Spa2297_RS05125] or malX [Spa2297_RS31320]

13. trehalose transport via PEP:Pyr PTS
   Phosphoenolpyruvate [cytosol] + TRHL [extracellular space] <=> Pyruvate [cytosol] + Trehalose 6-phosphate [cytosol]
   Genes: ptsP [Spa2297_RS05125]

14. Na+/glutamate symport
   L-Glutamate [extracellular space] + Na+ [extracellular space] <=> L-Glutamate [cytosol] + Na+ [cytosol]
   Genes: Spa2297_RS18875

15. nonpolar-amino-acid-transporting ATPase, EC 3.6.3.22
   H2O [cytosol] + ATP [cytosol] + L-Leucine [extracellular space] => ADP [cytosol] + Phosphate [cytosol] + H+ [cytosol] + L-Leucine [cytosol]
   Genes: (Spa2297_RS08180 and Spa2297_RS30155) or (Spa2297_RS08170 and Spa2297_RS30170) or (Spa2297_RS30160 and Spa2297_RS08175) or (Spa2297_RS08165 and Spa2297_RS30165) or (Spa2297_RS08160 and Spa2297_RS31250)

16. L-idonate transport via proton symport, reversible, EC 3.6.3.-
   H+ [extracellular space] + L-Idonate [extracellular space] <=> H+ [cytosol] + L-Idonate [cytosol]
   Genes: Spa2297_RS06555

17. D-gluconate transport via proton symport, reversible
   H+ [extracellular space] + GLCN [extracellular space] <=> H+ [cytosol] + GLCN [cytosol]
   Genes: Spa2297_RS06555

18. arginine/ornithine antiporter
   L-Arginine [extracellular space] + Ornithine [cytosol] <=> L-Arginine [cytosol] + Ornithine [extracellular space]
   Genes: Spa2297_RS30600 and Spa2297_RS12335 and Spa2297_RS33885 and Spa2297_RS02380

19. nonpolar-amino-acid-transporting ATPase, EC 3.6.3.22
   H2O [cytosol] + ATP [cytosol] + L-Methionine [extracellular space] => ADP [cytosol] + Phosphate [cytosol] + L-Methionine [cytosol] + H+ [cytosol]
   Genes: Spa2297_RS05970 and Spa2297_RS05965

20. ethanesulfonate transport via ABC system
   H2O [cytosol] + ATP [cytosol] + ethanesulfonate [extracellular space] => ADP [cytosol] + Phosphate [cytosol] + H+ [cytosol] + ethanesulfonate [cytosol]
   Genes: Spa2297_RS01450 and Spa2297_RS01460 and Spa2297_RS01455

21. ATP phosphohydrolase (taurine-importing), EC 3.6.3.36, 3.A.1.17.-
   H2O [cytosol] + ATP [cytosol] + Taurine [extracellular space] => ADP [cytosol] + Phosphate [cytosol] + H+ [cytosol] + Taurine [cytosol]
   Genes: Spa2297_RS01460 and Spa2297_RS01450 and Spa2297_RS01455

22. spermidine transport via ABC system, EC 3.6.3.31
   H2O [cytosol] + ATP [cytosol] + Spermidine [extracellular space] => ADP [cytosol] + Phosphate [cytosol] + H+ [cytosol] + Spermidine [cytosol]
   Genes: Spa2297_RS24015 and Spa2297_RS24020 and Spa2297_RS24025

23. D-methionine transport via ABC system, EC 7.4.2.j
   H2O [cytosol] + ATP [cytosol] + D-Methionine [extracellular space] => ADP [cytosol] + Phosphate [cytosol] + H+ [cytosol] + D-Methionine [cytosol]
   Genes: Spa2297_RS05970 and Spa2297_RS05965

24. putrescine transport via ABC system, EC 3.6.3.31
   H2O [cytosol] + ATP [cytosol] + Putrescine [extracellular space] => ADP [cytosol] + Phosphate [cytosol] + H+ [cytosol] + Putrescine [cytosol]
   Genes: Spa2297_RS24015 and Spa2297_RS24020 and Spa2297_RS24025

25. L-arabinose transport via ABC system
   H2O [cytosol] + ATP [cytosol] + L-Arabinose [extracellular space] => ADP [cytosol] + Phosphate [cytosol] + H+ [cytosol] + L-Arabinose [cytosol]
   Genes: chvE [Spa2297_RS10120] or mmsA [Spa2297_RS10125] or mmsB [Spa2297_RS10130]

26. ATP phosphohydrolase (disaccharide-importing), EC 3.6.3.18
   H2O [cytosol] + ATP [cytosol] + Amylotriose [extracellular space] => ADP [cytosol] + Phosphate [cytosol] + H+ [cytosol] + Amylotriose [cytosol]
   Genes: Spa2297_RS27535 and Spa2297_RS09325 and Spa2297_RS27540 and Spa2297_RS09315 and Spa2297_RS09320

27. Maltose-ABC transport, EC 3.6.3.18, 3.6.3.19, 3.A.1.1.-
   H2O [cytosol] + ATP [cytosol] + Maltose [extracellular space] => ADP [cytosol] + Phosphate [cytosol] + H+ [cytosol] + Maltose [cytosol]
   Genes: (Spa2297_RS31445 and Spa2297_RS31450) or (Spa2297_RS27535 and Spa2297_RS09325 and Spa2297_RS27540 and Spa2297_RS09315 and Spa2297_RS09320)

28. Isethionate transport via ABC system
   H2O [cytosol] + ATP [cytosol] + Isethionate [extracellular space] => ADP [cytosol] + Phosphate [cytosol] + H+ [cytosol] + Isethionate [cytosol]
   Genes: Spa2297_RS01450 and Spa2297_RS01460 and Spa2297_RS01455

29. butanesulfonate transport via ABC system
   H2O [cytosol] + ATP [cytosol] + butanesulfonate [extracellular space] => ADP [cytosol] + Phosphate [cytosol] + H+ [cytosol] + butanesulfonate [cytosol]
   Genes: Spa2297_RS01450 and Spa2297_RS01460 and Spa2297_RS01455

30. Glycine betaine transport via ABC system, EC 3.A.1.12.-
   H2O [cytosol] + ATP [cytosol] + BET [extracellular space] => ADP [cytosol] + Phosphate [cytosol] + H+ [cytosol] + BET [cytosol]
   Genes: (Spa2297_RS20375 and Spa2297_RS20380) or (Spa2297_RS25555 and Spa2297_RS06260 and Spa2297_RS12545 and Spa2297_RS29615) or Spa2297_RS25570 or Spa2297_RS20375 or (Spa2297_RS25565 and Spa2297_RS29605)

31. nonpolar-amino-acid-transporting ATPase, EC 3.6.3.22
   H2O [cytosol] + ATP [cytosol] + L-Proline [extracellular space] => ADP [cytosol] + Phosphate [cytosol] + H+ [cytosol] + L-Proline [cytosol]
   Genes: (Spa2297_RS12545 and Spa2297_RS06260 and Spa2297_RS25555 and Spa2297_RS29615) or Spa2297_RS25570

32. monosaccharide-transporting ATPase, EC 3.6.3.17
   H2O [cytosol] + ATP [cytosol] + D-Ribose [extracellular space] => ADP [cytosol] + Phosphate [cytosol] + H+ [cytosol] + D-Ribose [cytosol]
   Genes: Spa2297_RS00280 and Spa2297_RS11610 and Spa2297_RS00275 and Spa2297_RS00265 and rbsD [Spa2297_RS11620]

33. Crotono-betaine ABC transport
   H2O [cytosol] + ATP [cytosol] + crotonobetaine [extracellular space] => ADP [cytosol] + Phosphate [cytosol] + H+ [cytosol] + crotonobetaine [cytosol]
   Genes: Spa2297_RS20375 and Spa2297_RS20380

34. sulfoacetate transport via ABC system
   H2O [cytosol] + ATP [cytosol] + Sulfoacetate [extracellular space] => ADP [cytosol] + Phosphate [cytosol] + H+ [cytosol] + Sulfoacetate [cytosol]
   Genes: Spa2297_RS01450 and Spa2297_RS01460 and Spa2297_RS01455

35. maltohexaose transport via ABC system
   H2O [cytosol] + ATP [cytosol] + Maltohexaose [extracellular space] => ADP [cytosol] + Phosphate [cytosol] + H+ [cytosol] + Maltohexaose [cytosol]
   Genes: (Spa2297_RS09320 and Spa2297_RS27535) or (Spa2297_RS27540 and Spa2297_RS09315) or Spa2297_RS09325

36. nonpolar-amino-acid-transporting ATPase, EC 3.6.3.22
   H2O [cytosol] + ATP [cytosol] + L-Isoleucine [extracellular space] => ADP [cytosol] + Phosphate [cytosol] + H+ [cytosol] + L-Isoleucine [cytosol]
   Genes: (Spa2297_RS08180 and Spa2297_RS30155) or (Spa2297_RS08170 and Spa2297_RS30170) or (Spa2297_RS30160 and Spa2297_RS08175) or (Spa2297_RS08165 and Spa2297_RS30165)

37. methanesulfonate transport via ABC system
   H2O [cytosol] + ATP [cytosol] + methanesulfonate [extracellular space] => ADP [cytosol] + Phosphate [cytosol] + H+ [cytosol] + methanesulfonate [cytosol]
   Genes: Spa2297_RS01460 and Spa2297_RS01450 and Spa2297_RS01455

38. nonpolar-amino-acid-transporting ATPase, EC 3.6.3.22
   H2O [cytosol] + ATP [cytosol] + L-Valine [extracellular space] => ADP [cytosol] + Phosphate [cytosol] + H+ [cytosol] + L-Valine [cytosol]
   Genes: (Spa2297_RS08180 and Spa2297_RS30155) or (Spa2297_RS08170 and Spa2297_RS30170) or (Spa2297_RS30160 and Spa2297_RS08175) or (Spa2297_RS08165 and Spa2297_RS30165)

39. thiamine transport via ABC system, EC 7.6.2.p
   H2O [cytosol] + ATP [cytosol] + Thiamin [extracellular space] => ADP [cytosol] + Phosphate [cytosol] + H+ [cytosol] + Thiamin [cytosol]
   Genes: Spa2297_RS23850 and Spa2297_RS23855 and Spa2297_RS23860

40. manganese transport in via proton symport, EC 2.A.55.-.-
   Mn2+ [extracellular space] + H+ [extracellular space] => Mn2+ [cytosol] + H+ [cytosol]